Organism: Blastococcus aurantiacus. Proteins placed by automatic annotation (unreviewed entries).

Member: assimilatory sulfite reductase (ferredoxin) (EC 1.8.7.1). Genes: SAMN05660662_3584 (A0A1G7PCB6)
  hydrogen sulfide + 6 oxidized [2Fe-2S]-[ferredoxin] + 3 H2O = sulfite + 6 reduced [2Fe-2S]-[ferredoxin] + 7 H(+) [RHEA:23132]

Pathway: nitrate reduction (assimilation) (nitrogen metabolism) in Blastococcus aurantiacus.
